L-lysine degradation via saccharopine pathway in Agrobacterium tumefaciens

Class: Amino-acid degradation. Proteins placed by automatic annotation (unreviewed entries).

Sub-pathway: glutaryl-CoA from L-lysine
Step 6 of 6: dihydrolipoyllysine-residue succinyltransferase (EC 2.3.1.61). Genes: RU07_23280 (A0A0D0KLY2)
  N(6)-[(R)-dihydrolipoyl]-L-lysyl-[protein] + succinyl-CoA = N(6)-[(R)-S(8)-succinyldihydrolipoyl]-L-lysyl-[protein] + CoA [RHEA:15213]
